Charcot-Marie-Tooth disease axonal type 2CC
Mus musculus, Rat Genome Database disease ontology annotations

A Charcot-Marie-Tooth disease type 2 that has material basis in heterozygous mutation in the NEFH gene on chromosome 22q12.

Identifier: DOID:0110180
Synonyms: Charcot-Marie-Tooth neuropathy, type 2CC; CMT2CC
Parent terms: is a Charcot-Marie-Tooth disease type 2; is a autosomal dominant disease
Evidence codes: ISO sequence orthology

Genes annotated directly (1):
- Nefh (neurofilament, heavy polypeptide): ISO from OMIM; ISO from ClinVar PMID:17576681
